Tricarboxylic acid cycle in Sulfurovum lithotrophicum

Class: Carbohydrate metabolism. Proteins placed by automatic annotation (unreviewed entries).

Sub-pathway: (S)-malate from fumarate
Step 1 of 1: fumarate hydratase (EC 4.2.1.2). Genes: fumC (YH65_08270, A0A7U4M208)
  (S)-malate = fumarate + H2O [RHEA:12460]

Sub-pathway: oxaloacetate from (S)-malate (quinone route)
Step 1 of 1: malate dehydrogenase (quinone) (EC 1.1.5.4). Genes: YH65_06125 (A0A7U4M187)
  (S)-malate + a quinone = a quinol + oxaloacetate [RHEA:46012]

Sub-pathway: isocitrate from oxaloacetate
Step 1 of 2: citrate synthase (unknown stereospecificity) (EC 2.3.3.16); citrate (Si)-synthase (EC 2.3.3.1). Genes: YH65_10890 (A0A7U4RRJ4)
  oxaloacetate + acetyl-CoA + H2O = citrate + CoA + H(+) [RHEA:16845]
Step 2 of 2: aconitate hydratase (EC 4.2.1.3); 2-methylisocitrate dehydratase (EC 4.2.1.99). Genes: YH65_04080 (A0A7U4M0J4)
  citrate = D-threo-isocitrate [RHEA:10336]
  (2S,3R)-3-hydroxybutane-1,2,3-tricarboxylate = 2-methyl-cis-aconitate + H2O [RHEA:17941]

Sub-pathway: succinate from succinyl-CoA (ligase route)
Step 1 of 1: succinate--CoA ligase (ADP-forming) (EC 6.2.1.5); succinate--CoA ligase (GDP-forming) (EC 6.2.1.4). Genes: sucC (YH65_08265, A0A7U4M1Y6), sucD (YH65_08260, A0A7U4RR18)
  succinate + ATP + CoA = succinyl-CoA + ADP + phosphate [RHEA:17661]
  GTP + succinate + CoA = succinyl-CoA + GDP + phosphate [RHEA:22120]

Not placed at a step:
Other members. Genes: aclA (B3F9A1), YH65_08435 (A0A7U4M226)
